Peptidoglycan biosynthesis - Haemophilus parainfluenzae
KEGG pathway hpr00550
Organism: Haemophilus parainfluenzae (Prokaryotes > Bacteria > other Gammaproteobacteria > Haemophilus)
The steps and any description are KEGG's general ones. This genome's genes are matched to them by orthology.
Class: Metabolism > Glycan biosynthesis and metabolism

Reactions
UDP-N-acetyl-alpha-D-glucosamine => UDP-N-acetyl-3-(1-carboxyvinyl)-D-glucosamine. Phosphoenolpyruvate + UDP-N-acetyl-alpha-D-glucosamine <=> UDP-N-acetyl-3-(1-carboxyvinyl)-D-glucosamine + Orthophosphate (R00660, EC 2.5.1.7). Catalysed by UDP-N-acetylglucosamine 1-carboxyvinyltransferase: PARA_11310.
UDP-N-acetyl-3-(1-carboxyvinyl)-D-glucosamine => UDP-N-acetylmuramate. UDP-N-acetylmuramate + NAD+ <=> UDP-N-acetyl-3-(1-carboxyvinyl)-D-glucosamine + NADH + H+ (R03191, EC 1.3.1.98). Catalysed by UDP-N-acetylmuramate dehydrogenase: PARA_08510.
UDP-N-acetylmuramate => UDP-N-acetylmuramoyl-L-alanine. ATP + UDP-N-acetylmuramate + L-Alanine <=> ADP + Orthophosphate + UDP-N-acetylmuramoyl-L-alanine (R03193, EC 6.3.2.8). Catalysed by UDP-N-acetylmuramate--alanine ligase: PARA_12530.
UDP-N-acetylmuramoyl-L-alanine => UDP-N-acetylmuramoyl-L-alanyl-D-glutamate. ATP + UDP-N-acetylmuramoyl-L-alanine + D-Glutamate <=> ADP + Orthophosphate + UDP-N-acetylmuramoyl-L-alanyl-D-glutamate (R02783, EC 6.3.2.9). Catalysed by UDP-N-acetylmuramoylalanine--D-glutamate ligase: PARA_12500.
UDP-N-acetylmuramoyl-L-alanyl-gamma-D-glutamyl-L-lysine + D-Alanyl-D-alanine => UDPMurNAc(oyl-L-Ala-D-gamma-Glu-L-Lys-D-Ala-D-Ala). ATP + UDP-N-acetylmuramoyl-L-alanyl-gamma-D-glutamyl-L-lysine + D-Alanyl-D-alanine <=> ADP + Orthophosphate + UDPMurNAc(oyl-L-Ala-D-gamma-Glu-L-Lys-D-Ala-D-Ala) (R04573, EC 6.3.2.10). Catalysed by UDP-N-acetylmuramoyl-tripeptide--D-alanyl-D-alanine ligase: PARA_12480.
UDPMurNAc(oyl-L-Ala-D-gamma-Glu-L-Lys-D-Ala-D-Ala) + di-trans,poly-cis-Undecaprenyl phosphate => MurAc(oyl-L-Ala-D-gamma-Glu-L-Lys-D-Ala-D-Ala)-diphospho-undecaprenol. UDPMurNAc(oyl-L-Ala-D-gamma-Glu-L-Lys-D-Ala-D-Ala) + di-trans,poly-cis-Undecaprenyl phosphate <=> UMP + MurAc(oyl-L-Ala-D-gamma-Glu-L-Lys-D-Ala-D-Ala)-diphospho-undecaprenol (R05629, EC 2.7.8.13). Catalysed by phospho-N-acetylmuramoyl-pentapeptide-transferase: PARA_12490.
MurAc(oyl-L-Ala-D-gamma-Glu-L-Lys-D-Ala-D-Ala)-diphospho-undecaprenol => Undecaprenyl-diphospho-N-acetylmuramoyl-(N-acetylglucosamine)-L-alanyl-gamma-D-glutamyl-L-lysyl-D-alanyl-D-alanine. MurAc(oyl-L-Ala-D-gamma-Glu-L-Lys-D-Ala-D-Ala)-diphospho-undecaprenol + UDP-N-acetyl-alpha-D-glucosamine <=> Undecaprenyl-diphospho-N-acetylmuramoyl-(N-acetylglucosamine)-L-alanyl-gamma-D-glutamyl-L-lysyl-D-alanyl-D-alanine + UDP (R05662, EC 2.4.1.227). Catalysed by UDP-N-acetylglucosamine--N-acetylmuramyl-(pentapeptide) pyrophosphoryl-undecaprenol N-acetylglucosamine transferase: PARA_12520.
UDP-N-acetylmuramoyl-L-alanyl-D-glutamate => UDP-N-acetylmuramoyl-L-alanyl-gamma-D-glutamyl-meso-2,6-diaminopimelate. ATP + UDP-N-acetylmuramoyl-L-alanyl-D-glutamate + meso-2,6-Diaminoheptanedioate <=> ADP + Orthophosphate + UDP-N-acetylmuramoyl-L-alanyl-gamma-D-glutamyl-meso-2,6-diaminopimelate (R02788, EC 6.3.2.13). Catalysed by UDP-N-acetylmuramoyl-L-alanyl-D-glutamate--2,6-diaminopimelate ligase: PARA_12470.
UDP-N-acetylmuramoyl-L-alanyl-gamma-D-glutamyl-meso-2,6-diaminopimelate + D-Alanyl-D-alanine => UDP-N-acetylmuramoyl-L-alanyl-D-glutamyl-6-carboxy-L-lysyl-D-alanyl-D-alanine. ATP + UDP-N-acetylmuramoyl-L-alanyl-gamma-D-glutamyl-meso-2,6-diaminopimelate + D-Alanyl-D-alanine <=> ADP + Orthophosphate + UDP-N-acetylmuramoyl-L-alanyl-D-glutamyl-6-carboxy-L-lysyl-D-alanyl-D-alanine (R04617, EC 6.3.2.10). Catalysed by UDP-N-acetylmuramoyl-tripeptide--D-alanyl-D-alanine ligase: PARA_12480.
UDP-N-acetylmuramoyl-L-alanyl-D-glutamyl-6-carboxy-L-lysyl-D-alanyl-D-alanine + di-trans,poly-cis-Undecaprenyl phosphate => Undecaprenyl-diphospho-N-acetylmuramoyl-L-alanyl-D-glutamyl-meso-2,6-diaminopimeloyl-D-alanyl-D-alanine. UDP-N-acetylmuramoyl-L-alanyl-D-glutamyl-6-carboxy-L-lysyl-D-alanyl-D-alanine + di-trans,poly-cis-Undecaprenyl phosphate <=> UMP + Undecaprenyl-diphospho-N-acetylmuramoyl-L-alanyl-D-glutamyl-meso-2,6-diaminopimeloyl-D-alanyl-D-alanine (R05630, EC 2.7.8.13). Catalysed by phospho-N-acetylmuramoyl-pentapeptide-transferase: PARA_12490.
Undecaprenyl-diphospho-N-acetylmuramoyl-L-alanyl-D-glutamyl-meso-2,6-diaminopimeloyl-D-alanyl-D-alanine => Undecaprenyl-diphospho-N-acetylmuramoyl-(N-acetylglucosamine)-L-alanyl-D-glutamyl-meso-2,6-diaminopimeloyl-D-alanyl-D-alanine. Undecaprenyl-diphospho-N-acetylmuramoyl-L-alanyl-D-glutamyl-meso-2,6-diaminopimeloyl-D-alanyl-D-alanine + UDP-N-acetyl-alpha-D-glucosamine <=> Undecaprenyl-diphospho-N-acetylmuramoyl-(N-acetylglucosamine)-L-alanyl-D-glutamyl-meso-2,6-diaminopimeloyl-D-alanyl-D-alanine + UDP (R05032, EC 2.4.1.227). Catalysed by UDP-N-acetylglucosamine--N-acetylmuramyl-(pentapeptide) pyrophosphoryl-undecaprenol N-acetylglucosamine transferase: PARA_12520.
UDP-N-acetyl-3-(1-carboxyvinyl)-D-glucosamine => UDP-N-acetylmuramate. UDP-N-acetylmuramate + NADP+ <=> UDP-N-acetyl-3-(1-carboxyvinyl)-D-glucosamine + NADPH + H+ (R03192, EC 1.3.1.98). Catalysed by UDP-N-acetylmuramate dehydrogenase: PARA_08510.
D-Alanine <=> D-Alanyl-D-alanine. ATP + 2 D-Alanine <=> ADP + Orthophosphate + D-Alanyl-D-alanine (R01150, EC 6.3.2.4). Catalysed by D-alanine-D-alanine ligase: PARA_12540.
trans,trans-Farnesyl diphosphate => di-trans,poly-cis-Undecaprenyl diphosphate. trans,trans-Farnesyl diphosphate + 8 Isopentenyl diphosphate <=> di-trans,poly-cis-Undecaprenyl diphosphate + 8 Diphosphate (R06447, EC 2.5.1.31). Catalysed by undecaprenyl diphosphate synthase: PARA_10130.

Other genes on the map
PARA_10470: biosynthetic peptidoglycan transglycosylase [K03814; EC 2.4.99.28]
PARA_08040: fused penicillin-binding protein 1a: murein transglycosylase/murein transpeptidase [K05366; EC 2.4.99.28, 3.4.16.4]
PARA_17380: fused glycosyl transferase and transpeptidase [K05365; EC 2.4.99.28, 3.4.16.4]
PARA_12510: integral membrane protein involved in stabilizing FstZ ring during cell division [K03588; EC 2.4.99.28]
PARA_01240: cell wall shape-determining protein [K05837; EC 2.4.99.28]
PARA_01230: transpeptidase involved in peptidoglycan synthesis (penicillin-binding protein 2) [K05515; EC 3.4.16.4]
PARA_12460: transpeptidase involved in septal peptidoglycan synthesis (penicillin-binding protein 3) [K03587; EC 3.4.16.4]
PARA_01260: D-alanyl-D-alanine carboxypeptidase (penicillin-binding protein 5) [K07258; EC 3.4.16.4]
PARA_17200: D-alanyl-D-alanine carboxypeptidase [K07259; EC 3.4.16.4, 3.4.21.-]
